# Two-component system - Mycobacterium burgundiense
KEGG pathway mbug02020
Organism: Mycobacterium burgundiense (Prokaryotes > Bacteria > Actinomycetota > Mycolicibacterium)
Projected from a reference pathway through KEGG orthologs, so not all of it need apply to this organism.
Only part of this genome's gene assignments is listed here.
Class: Environmental Information Processing > Signal transduction

[Interactions and regulation (reference wiring, genes placed by orthology)]
  Orthophosphate is linked to MU0053_004003 [senX3] (relation type not given).
  CO is linked to MU0053_000741 [devS] (relation type not given).
  Nitric oxide is linked to MU0053_000741 [devS] (relation type not given).
  Oxygen is linked to MU0053_001962 [prrB] (relation type not given).
  mtrB activates mtrA by phosphorylation.
  mtrA induces expression of dnaA.

[Genes]
  MU0053_001175: NADP-dependent malic enzyme [K00027; EC 1.1.1.38]
  MU0053_001096: nitrate reductase subunit alpha [K00370; EC 1.7.5.1, 1.7.99.-]
  narH (MU0053_001097): (GenBank) nitrate reductase subunit beta [K00371; EC 1.7.5.1, 1.7.99.-]
  narI (MU0053_001099): (GenBank) respiratory nitrate reductase subunit gamma [K00374; EC 1.7.5.1, 1.7.99.-]
  MU0053_002600: cytochrome ubiquinol oxidase subunit I [K00425; EC 7.1.1.7]
  cydB (MU0053_002601): (GenBank) cytochrome d ubiquinol oxidase subunit II [K00426; EC 7.1.1.7]
  MU0053_000461: thiolase domain-containing protein [K00626; EC 2.3.1.9]
  MU0053_000523: acetyl-CoA C-acetyltransferase [K00626; EC 2.3.1.9]
  MU0053_000690: acetyl-CoA C-acetyltransferase [K00626; EC 2.3.1.9]
  MU0053_000814: acetyl-CoA acetyltransferase [K00626; EC 2.3.1.9]
  MU0053_000993: acetyl-CoA C-acetyltransferase [K00626; EC 2.3.1.9]
  MU0053_001320: acetyl-CoA C-acetyltransferase [K00626; EC 2.3.1.9]
  MU0053_001322: acetyl-CoA acetyltransferase [K00626; EC 2.3.1.9]
  MU0053_001384: acetyl-CoA C-acetyltransferase [K00626; EC 2.3.1.9]
  MU0053_001661: acetyl-CoA acetyltransferase [K00626; EC 2.3.1.9]
  MU0053_002375: acetyl-CoA acetyltransferase [K00626; EC 2.3.1.9]
  MU0053_003528: acetyl-CoA C-acetyltransferase [K00626; EC 2.3.1.9]
  MU0053_004323: acetyl-CoA C-acetyltransferase [K00626; EC 2.3.1.9]
  MU0053_004347: thiolase family protein [K00626; EC 2.3.1.9]
  MU0053_004988: acetyl-CoA C-acetyltransferase [K00626; EC 2.3.1.9]
  MU0053_005040: acetyl-CoA acetyltransferase [K00626; EC 2.3.1.9]
  MU0053_003221: [protein-PII] uridylyltransferase [K00990; EC 2.7.7.59]
  MU0053_004944: glycoside hydrolase family 6 protein [K01179; EC 3.2.1.4]
  glsA (MU0053_001379): (GenBank) glutaminase A [K01425; EC 3.5.1.2]
  glsA (MU0053_004149): (GenBank) glutaminase A [K01425; EC 3.5.1.2]
  MU0053_004537: beta-lactamase [K01467; EC 3.5.2.6]
  MU0053_001165: CoA ester lyase [K01644; EC 4.1.3.34]
  MU0053_001572: CoA ester lyase [K01644; EC 4.1.3.34]
  glnA (MU0053_002027): (GenBank) type I glutamate--ammonia ligase [K01915; EC 6.3.1.2]
  glnA (MU0053_002036): (GenBank) type I glutamate--ammonia ligase [K01915; EC 6.3.1.2]
  MU0053_004150: glutamate--ammonia ligase [K01915; EC 6.3.1.2]
  MU0053_002714: COX15/CtaA family protein [K02259; EC 1.17.99.9]
  MU0053_000307: TadA family conjugal transfer-associated ATPase [K02283; EC 7.4.2.8]
  dnaA (MU0053_000001): chromosomal replication initiator protein [K02313]
  MU0053_001157: trypsin-like peptidase domain-containing protein [K04771; EC 3.4.21.107]
  MU0053_003351: nickel-dependent hydrogenase large subunit [K06281; EC 1.12.99.6]
  MU0053_003350: hydrogenase expression protein HypE [K06282; EC 1.12.99.6]
  MU0053_003524: M15 family metallopeptidase [K07260; EC 3.4.17.14]
  MU0053_000836: HAMP domain-containing sensor histidine kinase [K07653; EC 2.7.13.3]
  mtrB (MU0053_003552): (GenBank) MtrAB system histidine kinase MtrB [K07654; EC 2.7.13.3]
  MU0053_001962: HAMP domain-containing sensor histidine kinase [K07655; EC 2.7.13.3]
  mtrA (MU0053_003553): two-component system, OmpR family, response regulator MtrA [K07670]
  MU0053_000741: GAF domain-containing sensor histidine kinase [K07682; EC 2.7.13.3]
  MU0053_004003: ATP-binding protein [K07768; EC 2.7.13.3]
  MU0053_003871: M15 family metallopeptidase [K08641; EC 3.4.13.22]
  crp (MU0053_000292): CRP/FNR family transcriptional regulator, cyclic AMP receptor protein [K10914]
  MU0053_000751: metal ABC transporter ATP-binding protein [K11603; EC 7.2.2.5]
  MU0053_002009: low molecular weight protein-tyrosine-phosphatase [K25307; EC 3.1.3.48]
